Glutathione biosynthesis in Aspergillus welwitschiae

Class: Sulfur metabolism. Proteins placed by automatic annotation (unreviewed entries).

Sub-pathway: glutathione from L-cysteine and L-glutamate
Step 1 of 2: glutamate--cysteine ligase (EC 6.3.2.2). Genes: BDQ94DRAFT_173870 (A0A3F3PQX6), BDQ94DRAFT_143038 (A0A3F3Q4N5)
  L-cysteine + L-glutamate + ATP = gamma-L-glutamyl-L-cysteine + ADP + phosphate + H(+) [RHEA:13285]
Step 2 of 2: glutathione synthase (EC 6.3.2.3). Genes: BDQ94DRAFT_65707 (A0A3F3PUW5), BDQ94DRAFT_42754 (A0A3F3PZY8)
  gamma-L-glutamyl-L-cysteine + glycine + ATP = glutathione + ADP + phosphate + H(+) [RHEA:13557]

Not placed at a step:
Other members. Genes: BDQ94DRAFT_171030 (A0A3F3Q0U6)
